# Photosynthesis > photophosphorylation > chlororespiration > NADH dehydrogenase-like (NDH) complex > lumen subcomplex L

Organism: Cenchrus purpureus
Source: MapMan bin assignment (PLAZA 5.0)

Photosynthesis > photophosphorylation > chlororespiration > NADH dehydrogenase-like (NDH) complex > lumen subcomplex L > component PnsL1 (3):
GWHGAORA055541, GWHGAORA055524, GWHGAORA055552

Photosynthesis > photophosphorylation > chlororespiration > NADH dehydrogenase-like (NDH) complex > lumen subcomplex L > component PnsL2/PQL1 (2):
GWHGAORA024140, GWHGAORA059580

Photosynthesis > photophosphorylation > chlororespiration > NADH dehydrogenase-like (NDH) complex > lumen subcomplex L > component PnsL3/PQL2 (1):
GWHGAORA026117

Photosynthesis > photophosphorylation > chlororespiration > NADH dehydrogenase-like (NDH) complex > lumen subcomplex L > component PnsL4 (4):
- GWHGAORA060751
- GWHGAORA025299
- GWHGAORA060767
- GWHGAORA025275

Photosynthesis > photophosphorylation > chlororespiration > NADH dehydrogenase-like (NDH) complex > lumen subcomplex L > component PnsL5 (2):
GWHGAORA004171, GWHGAORA039112

Identifier: 1.1.8.1.4
Parent bin: Photosynthesis > photophosphorylation > chlororespiration > NADH dehydrogenase-like (NDH) complex
Child terms with annotated genes: Photosynthesis > photophosphorylation > chlororespiration > NADH dehydrogenase-like (NDH) complex > lumen subcomplex L > component PnsL1 (3); Photosynthesis > photophosphorylation > chlororespiration > NADH dehydrogenase-like (NDH) complex > lumen subcomplex L > component PnsL2/PQL1 (2); Photosynthesis > photophosphorylation > chlororespiration > NADH dehydrogenase-like (NDH) complex > lumen subcomplex L > component PnsL3/PQL2 (1); Photosynthesis > photophosphorylation > chlororespiration > NADH dehydrogenase-like (NDH) complex > lumen subcomplex L > component PnsL4 (4); Photosynthesis > photophosphorylation > chlororespiration > NADH dehydrogenase-like (NDH) complex > lumen subcomplex L > component PnsL5 (2)
